Organism: Pleionea mediterranea. Proteins placed by automatic annotation (unreviewed entries).

Sub-pathway: (R)-lactate from methylglyoxal
Step 2 of 2: hydroxyacylglutathione hydrolase (EC 3.1.2.6). Genes: gloB (C8D97_101405, A0A316G0V6)
  an S-(2-hydroxyacyl)glutathione + H2O = a 2-hydroxy carboxylate + glutathione + H(+) [RHEA:21864]

Pathway: methylglyoxal degradation (secondary metabolite metabolism) in Pleionea mediterranea.
